Organism: Botrytis porri. Proteins placed by automatic annotation (unreviewed entries).

Sub-pathway: (S)-allantoin from urate
Step 1 of 3: factor independent urate hydroxylase (EC 1.7.3.3). Genes: BPOR_0402g00030 (A0A4Z1KH36)
  urate + O2 + H2O = 5-hydroxyisourate + H2O2 [RHEA:21368]

Pathway: urate degradation (purine metabolism) in Botrytis porri.
